Pathway: Terpenoid backbone biosynthesis - Dysgonomonas sp. HDW5A
KEGG pathway dys00900
Organism: Dysgonomonas sp. HDW5A (Prokaryotes > Bacteria > Bacteroidota > Dysgonomonas)
The steps and any description are KEGG's general ones. This genome's genes are matched to them by orthology.
Class: Metabolism > Metabolism of terpenoids and polyketides

C10-C20 isoprenoid biosynthesis, bacteria (module M00364, complete in this genome):
1) Dimethylallyl diphosphate + Isopentenyl diphosphate => Geranyl diphosphate. Dimethylallyl diphosphate + Isopentenyl diphosphate <=> Diphosphate + Geranyl diphosphate (R01658, EC 2.5.1.1). Catalysed by geranylgeranyl diphosphate synthase, type II: G7050_10495.
2) Geranyl diphosphate + Isopentenyl diphosphate => trans,trans-Farnesyl diphosphate. Geranyl diphosphate + Isopentenyl diphosphate <=> Diphosphate + trans,trans-Farnesyl diphosphate (R02003, EC 2.5.1.10). Catalysed by geranylgeranyl diphosphate synthase, type II: G7050_10495.
3) trans,trans-Farnesyl diphosphate + Isopentenyl diphosphate => Geranylgeranyl diphosphate. trans,trans-Farnesyl diphosphate + Isopentenyl diphosphate <=> Diphosphate + Geranylgeranyl diphosphate (R02061, EC 2.5.1.29). Catalysed by geranylgeranyl diphosphate synthase, type II: G7050_10495.

C5 isoprenoid biosynthesis, non-mevalonate pathway (module M00096, partly present):
1) D-Glyceraldehyde 3-phosphate + Pyruvate <=> 1-Deoxy-D-xylulose 5-phosphate. Pyruvate + D-Glyceraldehyde 3-phosphate <=> 1-Deoxy-D-xylulose 5-phosphate + CO2 (R05636, EC 2.2.1.7). Catalysed by 1-deoxy-D-xylulose-5-phosphate synthase: dxs (G7050_06190).
2) 1-Deoxy-D-xylulose 5-phosphate => 2-C-Methyl-D-erythritol 4-phosphate. 2-C-Methyl-D-erythritol 4-phosphate + NADP+ <=> 1-Deoxy-D-xylulose 5-phosphate + NADPH + H+ (R05688, EC 1.1.1.267). Catalysed by 1-deoxy-D-xylulose-5-phosphate reductoisomerase: G7050_02030.
3) 2-C-Methyl-D-erythritol 4-phosphate => 4-(Cytidine 5'-diphospho)-2-C-methyl-D-erythritol. Reaction R05633. No gene is listed for this step.
4) 4-(Cytidine 5'-diphospho)-2-C-methyl-D-erythritol => 2-Phospho-4-(cytidine 5'-diphospho)-2-C-methyl-D-erythritol. 4-(Cytidine 5'-diphospho)-2-C-methyl-D-erythritol + ATP <=> 2-Phospho-4-(cytidine 5'-diphospho)-2-C-methyl-D-erythritol + ADP (R05634, EC 2.7.1.148). Catalysed by 4-diphosphocytidyl-2-C-methyl-D-erythritol kinase: G7050_13295.
5) 2-Phospho-4-(cytidine 5'-diphospho)-2-C-methyl-D-erythritol => 2-C-Methyl-D-erythritol 2,4-cyclodiphosphate. 2-Phospho-4-(cytidine 5'-diphospho)-2-C-methyl-D-erythritol <=> 2-C-Methyl-D-erythritol 2,4-cyclodiphosphate + CMP (R05637, EC 4.6.1.12). Catalysed by 2-C-methyl-D-erythritol 2,4-cyclodiphosphate synthase: G7050_17355.
6) 2-C-Methyl-D-erythritol 2,4-cyclodiphosphate => 1-Hydroxy-2-methyl-2-butenyl 4-diphosphate. 2-C-Methyl-D-erythritol 2,4-cyclodiphosphate + 2 Reduced ferredoxin <=> 1-Hydroxy-2-methyl-2-butenyl 4-diphosphate + H2O + 2 Oxidized ferredoxin (R08689, EC 1.17.7.1). Catalysed by (E)-4-hydroxy-3-methylbut-2-enyl-diphosphate synthase: G7050_06640. Alternatively: 1-Hydroxy-2-methyl-2-butenyl 4-diphosphate + H2O + Oxidized flavodoxin <=> 2-C-Methyl-D-erythritol 2,4-cyclodiphosphate + Reduced flavodoxin (R10859, EC 1.17.7.3). Catalysed by (E)-4-hydroxy-3-methylbut-2-enyl-diphosphate synthase: G7050_06640.
7) 1-Hydroxy-2-methyl-2-butenyl 4-diphosphate => Isopentenyl diphosphate. 1-Hydroxy-2-methyl-2-butenyl 4-diphosphate + 2 Reduced ferredoxin + 2 H+ <=> Isopentenyl diphosphate + 2 Oxidized ferredoxin + H2O (R05884, EC 1.17.7.4). Catalysed by 4-hydroxy-3-methylbut-2-en-1-yl diphosphate reductase: G7050_13055.
8) Isopentenyl diphosphate <=> Dimethylallyl diphosphate (R01123, EC 5.3.3.2). Catalysed by isopentenyl-diphosphate Delta-isomerase: idi (G7050_08295).

Further reactions:
1-Hydroxy-2-methyl-2-butenyl 4-diphosphate => Dimethylallyl diphosphate. Dimethylallyl diphosphate + 2 Oxidized ferredoxin + H2O <=> 1-Hydroxy-2-methyl-2-butenyl 4-diphosphate + 2 Reduced ferredoxin + 2 H+ (R08210, EC 1.17.7.4). Catalysed by 4-hydroxy-3-methylbut-2-en-1-yl diphosphate reductase: G7050_13055.
trans,trans-Farnesyl diphosphate => di-trans,poly-cis-Undecaprenyl diphosphate. trans,trans-Farnesyl diphosphate + 8 Isopentenyl diphosphate <=> di-trans,poly-cis-Undecaprenyl diphosphate + 8 Diphosphate (R06447, EC 2.5.1.31). Catalysed by undecaprenyl diphosphate synthase: G7050_06535.
trans,trans-Farnesyl diphosphate => all-trans-Octaprenyl diphosphate. trans,trans-Farnesyl diphosphate + 5 Isopentenyl diphosphate <=> all-trans-Octaprenyl diphosphate + 5 Diphosphate (R09248, EC 2.5.1.90). Catalysed by octaprenyl-diphosphate synthase: G7050_06915.
S-Farnesyl protein => Protein C-terminal S-farnesyl-L-cysteine. S-Farnesyl protein + H2O <=> Protein C-terminal S-farnesyl-L-cysteine + Peptide (R09845, EC 3.4.24.84). Catalysed by STE24 endopeptidase: G7050_15650.

Modules complete in this genome:
C10-C20 isoprenoid biosynthesis, bacteria (M00364)
